138851.4 (emmamglass/ProbioticsAndWomensHealth): Aminobenzoate degradation
Organism: Treponema parvum
4 reactions and 7 genes.
The model file names no subsystems; reactions are grouped by the subsystem or pathway that their identifiers have in BiGG, VMH, KEGG or MetaCyc, so a group may be only a fragment of its pathway.
Gene identifiers with a prefix, such as capr:EQM14_04185, appear to be sequence matches in KEGG and can belong to other species.

- 4-Nitrophenyl phosphate + H2O ⇌ PNP + Phosphate in the cytosol. 4-Nitrophenylphosphatase (EC 3.1.3.1, 3.1.3.2, 3.1.3.41), encoded by capr:EQM14_04185.
- (S)-Mandelate + FMN ⇌ Benzoylformate + FMNH2 in the cytosol. (S)-2-Hydroxy-2-Phenylacetate:Acceptor 2-Oxidoreductase (EC 1.1.99.31), encoded by bhm:D558_0941.
- Benzamide + H2O → NH3 + Benzoate in the cytosol. Acylamide aminohydrolase (EC 3.5.1.4), encoded by vei:Veis_0353 or fbt:D770_25305 or lagg:B0E33_10030.
- Vanillin + H2O + NAD ⇌ Vanillate + NADH + 2 H+ in the cytosol. vanillin:NAD oxidoreductase (EC 1.2.1.67), encoded by phr:C6569_00880 or pstg:E8M01_18255.